Pathway: Valine, leucine and isoleucine degradation - Theobroma cacao (cacao)
KEGG pathway tcc00280
Organism: Theobroma cacao (cacao) (Eukaryotes > Plants > Eudicots > Mallow family)
Derived from the reference map by orthology, which does not show that the pathway is active here.
Class: Metabolism > Amino acid metabolism

## Leucine degradation, leucine => acetoacetate + acetyl-CoA (module M00036, complete in this genome)
1. L-Leucine <=> 4-Methyl-2-oxopentanoate. L-Leucine + 2-Oxoglutarate <=> 4-Methyl-2-oxopentanoate + L-Glutamate (R01090, EC 2.6.1.42). Catalysed by branched-chain amino acid aminotransferase: 18591913, 18591915, BCAT-2 (18591916), 18607289, 18607290, 18611350.
2. 4-Methyl-2-oxopentanoate + Enzyme N6-(lipoyl)lysine => [Dihydrolipoyllysine-residue (2-methylpropanoyl)transferase] S-(3-methylbutanoyl)dihydrolipoyllysine. 4-Methyl-2-oxopentanoate + Thiamin diphosphate <=> 3-Methyl-1-hydroxybutyl-ThPP + CO2 (R07601, EC 1.2.4.4). Catalysed by 2-oxoisovalerate dehydrogenase E1 component subunit alpha: 18592465, 18592466, 18611885; 2-oxoisovalerate dehydrogenase E1 component subunit beta: 18589127. Then: 3-Methyl-1-hydroxybutyl-ThPP + Enzyme N6-(lipoyl)lysine <=> [Dihydrolipoyllysine-residue (2-methylpropanoyl)transferase] S-(3-methylbutanoyl)dihydrolipoyllysine + Thiamin diphosphate (R07602, EC 1.2.4.4). Catalysed by 2-oxoisovalerate dehydrogenase E1 component subunit alpha: 18592465, 18592466, 18611885; 2-oxoisovalerate dehydrogenase E1 component subunit beta: 18589127.
3. [Dihydrolipoyllysine-residue (2-methylpropanoyl)transferase] S-(3-methylbutanoyl)dihydrolipoyllysine => 3-Methylbutanoyl-CoA + Enzyme N6-(dihydrolipoyl)lysine. 3-Methylbutanoyl-CoA + Enzyme N6-(dihydrolipoyl)lysine <=> CoA + [Dihydrolipoyllysine-residue (2-methylpropanoyl)transferase] S-(3-methylbutanoyl)dihydrolipoyllysine (R04097, EC 2.3.1.168). Catalysed by 2-oxoisovalerate dehydrogenase E2 component (dihydrolipoyl transacylase): BCE2 (18603535).
4. Enzyme N6-(dihydrolipoyl)lysine => Enzyme N6-(lipoyl)lysine. Enzyme N6-(dihydrolipoyl)lysine + NAD+ <=> Enzyme N6-(lipoyl)lysine + NADH + H+ (R07618, EC 1.8.1.4). Catalysed by dihydrolipoyl dehydrogenase: LPD1 (18603617), 18603721.
5. From the product of step 3: 3-Methylbutanoyl-CoA => 3-Methylcrotonyl-CoA. 3-Methylbutanoyl-CoA + FAD <=> 3-Methylcrotonyl-CoA + FADH2 (R04095, EC 1.3.8.4, 1.3.8.7). Catalysed by acyl-CoA dehydrogenase: IBR3 (18603544); isovaleryl-CoA dehydrogenase: IVD (18590081).
6. 3-Methylcrotonyl-CoA => 3-Methylglutaconyl-CoA. ATP + 3-Methylcrotonyl-CoA + HCO3- <=> ADP + Orthophosphate + 3-Methylglutaconyl-CoA (R04138, EC 6.4.1.4). Catalysed by 3-methylcrotonyl-CoA carboxylase alpha subunit: MCCA (18613295); 3-methylcrotonyl-CoA carboxylase beta subunit: MCCB (18607947).
7. 3-Methylglutaconyl-CoA <=> (S)-3-Hydroxy-3-methylglutaryl-CoA. (S)-3-Hydroxy-3-methylglutaryl-CoA <=> 3-Methylglutaconyl-CoA + H2O (R02085, EC 4.2.1.18). Catalysed by methylglutaconyl-CoA hydratase: LOC18606196 (18606196).
8. (S)-3-Hydroxy-3-methylglutaryl-CoA => Acetoacetate. (S)-3-Hydroxy-3-methylglutaryl-CoA <=> Acetyl-CoA + Acetoacetate (R01360, EC 4.1.3.4). Catalysed by hydroxymethylglutaryl-CoA lyase: 18589957, 18598624.

## Further reactions
- 3-Methyl-2-oxobutanoic acid + Thiamin diphosphate => 2-Methyl-1-hydroxypropyl-ThPP. 3-Methyl-2-oxobutanoic acid + Thiamin diphosphate <=> 2-Methyl-1-hydroxypropyl-ThPP + CO2 (R07599, EC 1.2.4.4). Catalysed by 2-oxoisovalerate dehydrogenase E1 component subunit alpha: 18592465, 18592466, 18611885; 2-oxoisovalerate dehydrogenase E1 component subunit beta: 18589127.
- 2-Methyl-1-hydroxypropyl-ThPP + Enzyme N6-(lipoyl)lysine <=> [Dihydrolipoyllysine-residue (2-methylpropanoyl)transferase] S-(2-methylpropanoyl)dihydrolipoyllysine + Thiamin diphosphate (R07600, EC 1.2.4.4). Catalysed by 2-oxoisovalerate dehydrogenase E1 component subunit alpha: 18592465, 18592466, 18611885; 2-oxoisovalerate dehydrogenase E1 component subunit beta: 18589127.
- (S)-3-Methyl-2-oxopentanoic acid + Thiamin diphosphate => 2-Methyl-1-hydroxybutyl-ThPP. (S)-3-Methyl-2-oxopentanoic acid + Thiamin diphosphate <=> 2-Methyl-1-hydroxybutyl-ThPP + CO2 (R07603, EC 1.2.4.4). Catalysed by 2-oxoisovalerate dehydrogenase E1 component subunit alpha: 18592465, 18592466, 18611885; 2-oxoisovalerate dehydrogenase E1 component subunit beta: 18589127.
- Enzyme N6-(lipoyl)lysine + 2-Methyl-1-hydroxybutyl-ThPP => [Dihydrolipoyllysine-residue (2-methylpropanoyl)transferase] S-(2-methylbutanoyl)dihydrolipoyllysine + Thiamin diphosphate. 2-Methyl-1-hydroxybutyl-ThPP + Enzyme N6-(lipoyl)lysine <=> [Dihydrolipoyllysine-residue (2-methylpropanoyl)transferase] S-(2-methylbutanoyl)dihydrolipoyllysine + Thiamin diphosphate (R07604, EC 1.2.4.4). Catalysed by 2-oxoisovalerate dehydrogenase E1 component subunit alpha: 18592465, 18592466, 18611885; 2-oxoisovalerate dehydrogenase E1 component subunit beta: 18589127.
- [Dihydrolipoyllysine-residue (2-methylpropanoyl)transferase] S-(2-methylbutanoyl)dihydrolipoyllysine => (S)-2-Methylbutanoyl-CoA + Enzyme N6-(dihydrolipoyl)lysine. (S)-2-Methylbutanoyl-CoA + Enzyme N6-(dihydrolipoyl)lysine <=> CoA + [Dihydrolipoyllysine-residue (2-methylpropanoyl)transferase] S-(2-methylbutanoyl)dihydrolipoyllysine (R03174, EC 2.3.1.168). Catalysed by 2-oxoisovalerate dehydrogenase E2 component (dihydrolipoyl transacylase): BCE2.
- (S)-2-Methylbutanoyl-CoA => 2-Methylbut-2-enoyl-CoA. (S)-2-Methylbutanoyl-CoA + Acceptor <=> 2-Methylbut-2-enoyl-CoA + Reduced acceptor (R03172, EC 1.3.8.7). Catalysed by acyl-CoA dehydrogenase: IBR3.
- 2-Methylbut-2-enoyl-CoA => (2S,3S)-3-Hydroxy-2-methylbutanoyl-CoA. (2S,3S)-3-Hydroxy-2-methylbutanoyl-CoA <=> 2-Methylbut-2-enoyl-CoA + H2O (R04204, EC 4.2.1.17). Catalysed by enoyl-CoA hydratase: ECHIA (18603666).
- 2-Methylacetoacetyl-CoA => Propanoyl-CoA + Acetyl-CoA. Propanoyl-CoA + Acetyl-CoA <=> CoA + 2-Methylacetoacetyl-CoA (R00927, EC 2.3.1.16). Catalysed by acetyl-CoA acyltransferase 1: PKT4 (18602783), KAT5 (18612820).
- Acetyl-CoA <=> Acetoacetyl-CoA. 2 Acetyl-CoA <=> CoA + Acetoacetyl-CoA (R00238, EC 2.3.1.16, 2.3.1.9). Catalysed by acetyl-CoA C-acetyltransferase: AACT1 (18597350), 18612494; acetyl-CoA acyltransferase 1: PKT4, KAT5.
- Acetyl-CoA + Acetoacetyl-CoA => (S)-3-Hydroxy-3-methylglutaryl-CoA. (S)-3-Hydroxy-3-methylglutaryl-CoA + CoA <=> Acetyl-CoA + H2O + Acetoacetyl-CoA (R01978, EC 2.3.3.10). Catalysed by hydroxymethylglutaryl-CoA synthase: 18605470, HMGS (18606438).
- [Dihydrolipoyllysine-residue (2-methylpropanoyl)transferase] S-(2-methylpropanoyl)dihydrolipoyllysine => 2-Methylpropanoyl-CoA + Enzyme N6-(dihydrolipoyl)lysine. 2-Methylpropanoyl-CoA + Enzyme N6-(dihydrolipoyl)lysine <=> CoA + [Dihydrolipoyllysine-residue (2-methylpropanoyl)transferase] S-(2-methylpropanoyl)dihydrolipoyllysine (R02662, EC 2.3.1.168). Catalysed by 2-oxoisovalerate dehydrogenase E2 component (dihydrolipoyl transacylase): BCE2.
- 2-Methylpropanoyl-CoA => 2-Methylprop-2-enoyl-CoA. 2-Methylpropanoyl-CoA + Acceptor <=> 2-Methylprop-2-enoyl-CoA + Reduced acceptor (R02661, EC 1.3.8.7). Catalysed by acyl-CoA dehydrogenase: IBR3.
- 2-Methylprop-2-enoyl-CoA => (S)-3-Hydroxyisobutyryl-CoA. 2-Methylprop-2-enoyl-CoA + H2O <=> (S)-3-Hydroxyisobutyryl-CoA (R04224, EC 4.2.1.17). Catalysed by enoyl-CoA hydratase: ECHIA.
- (S)-3-Hydroxyisobutyryl-CoA => (S)-3-Hydroxyisobutyrate. (S)-3-Hydroxyisobutyryl-CoA + H2O <=> CoA + (S)-3-Hydroxyisobutyrate (R05064, EC 3.1.2.4). Catalysed by 3-hydroxyisobutyryl-CoA hydrolase: 18587706, 18588641, 18601304, 18606241, 18608468, 18612263, 18614399.
- (S)-3-Hydroxyisobutyrate <=> (S)-Methylmalonate semialdehyde. (S)-3-Hydroxyisobutyrate + NAD+ <=> (S)-Methylmalonate semialdehyde + NADH + H+ (R05066, EC 1.1.1.31). Catalysed by 3-hydroxyisobutyrate dehydrogenase: LOC108660984 (108660984), LOC18588511 (18588511), LOC18607803 (18607803); 3-hydroxyisobutyrate/3-hydroxypropionate dehydrogenase: 18595071.
- (S)-Methylmalonate semialdehyde => Methylmalonate. (S)-Methylmalonate semialdehyde + NAD+ + H2O <=> Methylmalonate + NADH + H+ (R03869, EC 1.2.1.3). Catalysed by aldehyde dehydrogenase (NAD+): 18589829, ALDH3H1 (18592364), 18600736, ALDH22A1 (18603641), ALDH2B4 (18603880), 18609398, ALDH3F1 (18610826), 18611954; aldehyde dehydrogenase family 7 member A1: ALDH7B4 (18596241).
- Methylmalonate => (R)-Methylmalonyl-CoA. Methylmalonate + CoA + ATP <=> (R)-Methylmalonyl-CoA + AMP + Diphosphate (R03383, EC 6.2.1.-). Catalysed by malonyl-CoA/methylmalonyl-CoA synthetase: AAE13 (18595956).
- 3-Methylcrotonyl-CoA <=> 3-Hydroxyisovaleryl-CoA. 3-Hydroxyisovaleryl-CoA <=> 3-Methylcrotonyl-CoA + H2O (R04137, EC 4.2.1.17). Catalysed by enoyl-CoA hydratase: ECHIA.
- L-Valine <=> 3-Methyl-2-oxobutanoic acid. L-Valine + 2-Oxoglutarate <=> 3-Methyl-2-oxobutanoic acid + L-Glutamate (R01214, EC 2.6.1.42). Catalysed by branched-chain amino acid aminotransferase: 18591913, 18591915, BCAT-2, 18607289, 18607290, 18611350.
- (R)-3-Amino-2-methylpropanoate <=> 2-Methyl-3-oxopropanoate. (R)-3-Amino-2-methylpropanoate + Pyruvate <=> 2-Methyl-3-oxopropanoate + L-Alanine (R02050, EC 2.6.1.40). Catalysed by alanine-glyoxylate transaminase / (R)-3-amino-2-methylpropionate-pyruvate transaminase: 18602267, AGT2 (18611649).
- 2-Methyl-3-oxopropanoate => Propanoyl-CoA. 2-Methyl-3-oxopropanoate + CoA + NAD+ <=> Propanoyl-CoA + CO2 + NADH + H+ (R00922, EC 1.2.1.27). Catalysed by malonate-semialdehyde dehydrogenase (acetylating) / methylmalonate-semialdehyde dehydrogenase: 18608183, ALDH6B2 (18608184), 18611437.
- L-Isoleucine <=> (S)-3-Methyl-2-oxopentanoic acid. L-Isoleucine + 2-Oxoglutarate <=> (S)-3-Methyl-2-oxopentanoic acid + L-Glutamate (R02199, EC 2.6.1.42). Catalysed by branched-chain amino acid aminotransferase: 18591913, 18591915, BCAT-2, 18607289, 18607290, 18611350.

## Compounds on the reference map, across all species
Acetyl-CoA; Thiamin diphosphate; Succinyl-CoA; Propanoyl-CoA; L-Leucine; 3-Methyl-2-oxobutanoic acid; Acetoacetate; L-Valine; 4-Methyl-2-oxopentanoate; Acetoacetyl-CoA; 2-Methyl-3-oxopropanoate; (S)-3-Hydroxy-3-methylglutaryl-CoA; L-Isoleucine; 2-Methylpropanoyl-CoA; (S)-3-Methyl-2-oxopentanoic acid; (S)-Methylmalonyl-CoA; (R)-3-Amino-2-methylpropanoate; (R)-Methylmalonyl-CoA; Methylmalonate; 3-Methylbutanoyl-CoA; 3-Methylcrotonyl-CoA; 3-Methylglutaconyl-CoA; L-3-Aminoisobutanoate; 2-Methylacetoacetyl-CoA; 2-Methylbut-2-enoyl-CoA; 2-Methylprop-2-enoyl-CoA; (2S,3S)-3-Hydroxy-2-methylbutanoyl-CoA; Branched chain fatty acid; 3-Hydroxyisovaleryl-CoA; (S)-3-Hydroxyisobutyryl-CoA; (S)-3-Hydroxyisobutyrate; (S)-Methylmalonate semialdehyde; Enzyme N6-(lipoyl)lysine; Enzyme N6-(dihydrolipoyl)lysine; 3-Methyl-1-hydroxybutyl-ThPP; [Dihydrolipoyllysine-residue (2-methylpropanoyl)transferase] S-(3-methylbutanoyl)dihydrolipoyllysine; 2-Methyl-1-hydroxypropyl-ThPP; [Dihydrolipoyllysine-residue (2-methylpropanoyl)transferase] S-(2-methylpropanoyl)dihydrolipoyllysine; 2-Methyl-1-hydroxybutyl-ThPP; [Dihydrolipoyllysine-residue (2-methylpropanoyl)transferase] S-(2-methylbutanoyl)dihydrolipoyllysine; (S)-2-Methylbutanoyl-CoA; 3-Hydroxyisovalerate

## Modules complete in this genome
- Leucine degradation, leucine => acetoacetate + acetyl-CoA (M00036)

## Related pathways
- Citrate cycle (TCA cycle); Pyrimidine metabolism; Valine, leucine and isoleucine biosynthesis; Propanoate metabolism; Terpenoid backbone biosynthesis
